Chorismate biosynthesis in Pseudarthrobacter psychrotolerans

Class: Metabolic intermediate biosynthesis. Proteins placed by automatic annotation (unreviewed entries).

Sub-pathway: chorismate from D-erythrose 4-phosphate and phosphoenolpyruvate
Step 1 of 7: 3-deoxy-7-phosphoheptulonate synthase (EC 2.5.1.54). Genes: GU243_11750 (A0A6P1NNE6), GU243_02175 (A0A6P1NP30)
  D-erythrose 4-phosphate + phosphoenolpyruvate + H2O = 7-phospho-2-dehydro-3-deoxy-D-arabino-heptonate + phosphate [RHEA:14717]
Step 2 of 7: 3-dehydroquinate synthase (EC 4.2.3.4). Genes: aroB (GU243_05150, A0A6P1NI61)
  7-phospho-2-dehydro-3-deoxy-D-arabino-heptonate = 3-dehydroquinate + phosphate [RHEA:21968]
Step 3 of 7: 3-dehydroquinate dehydratase (EC 4.2.1.10). Genes: aroQ (GU243_12310, A0A6P1NLC9)
  3-dehydroquinate = 3-dehydroshikimate + H2O [RHEA:21096]
Step 4 of 7: shikimate dehydrogenase (NADP(+)) (EC 1.1.1.25). Genes: GU243_09155 (A0A6P1NNJ8), aroE (GU243_16305, A0A6P1NVV0)
  shikimate + NADP(+) = 3-dehydroshikimate + NADPH + H(+) [RHEA:17737]
Step 5 of 7: shikimate kinase (EC 2.7.1.71). Genes: aroK (GU243_05155, A0A6P1NL97)
  shikimate + ATP = 3-phosphoshikimate + ADP + H(+) [RHEA:13121]
Step 6 of 7: 3-phosphoshikimate 1-carboxyvinyltransferase (EC 2.5.1.19). Genes: aroA (GU243_07330, A0A6P1NS32)
  3-phosphoshikimate + phosphoenolpyruvate = 5-O-(1-carboxyvinyl)-3-phosphoshikimate + phosphate [RHEA:21256]
Step 7 of 7: chorismate synthase (EC 4.2.3.5). Genes: aroC (GU243_05160, A0A6P1NR59)
  5-O-(1-carboxyvinyl)-3-phosphoshikimate = chorismate + phosphate [RHEA:21020]
